L-asparagine biosynthesis in Clostridium fallax

Class: Amino-acid biosynthesis. Proteins placed by automatic annotation (unreviewed entries).

Sub-pathway: L-asparagine from L-aspartate (ammonia route)
Step 1 of 1: aspartate--ammonia ligase (EC 6.3.1.1). Genes: asnA (SAMN05443638_11113, A0A1M4W8T7)
  L-aspartate + NH4(+) + ATP = L-asparagine + AMP + diphosphate + H(+) [RHEA:11372]
